Pathway: Phenylalanine metabolism - Pseudomonas aeruginosa SCV20265
KEGG pathway paes00360
Organism: Pseudomonas aeruginosa SCV20265 (Prokaryotes > Bacteria > other Gammaproteobacteria > Pseudomonas)
Projected from a reference pathway through KEGG orthologs, so not all of it need apply to this organism.
Class: Metabolism > Amino acid metabolism

## Reactions
- 2-(1,2-Epoxy-1,2-dihydrophenyl)acetyl-CoA <=> 2-Oxepin-2(3H)-ylideneacetyl-CoA (R09837, EC 5.3.3.18). Catalysed by 2-(1,2-epoxy-1,2-dihydrophenyl)acetyl-CoA isomerase: SCV20265_5643.
- 3-Oxo-5,6-dehydrosuberyl-CoA => 5-Carboxy-2-pentenoyl-CoA. 3-Oxo-5,6-dehydrosuberyl-CoA + CoA <=> 5-Carboxy-2-pentenoyl-CoA + Acetyl-CoA (R09839, EC 2.3.1.223). Catalysed by 2-(1,2-epoxy-1,2-dihydrophenyl)acetyl-CoA isomerase: SCV20265_5643.
- 5-Carboxy-2-pentenoyl-CoA => (3S)-3-Hydroxyadipyl-CoA. 5-Carboxy-2-pentenoyl-CoA + H2O <=> (3S)-3-Hydroxyadipyl-CoA (R06942, EC 4.2.1.17). Catalysed by enoyl-CoA hydratase: SCV20265_1467, SCV20265_3783.
- (3S)-3-Hydroxyadipyl-CoA => 3-Oxoadipyl-CoA. (3S)-3-Hydroxyadipyl-CoA + NAD+ <=> 3-Oxoadipyl-CoA + NADH + H+ (R06941, EC 1.1.1.157). Catalysed by 3-hydroxybutyryl-CoA dehydrogenase: SCV20265_1468, SCV20265_3784.
- Phenylpyruvate <=> L-Phenylalanine. L-Phenylalanine + 2-Oxoglutarate <=> Phenylpyruvate + L-Glutamate (R00694, EC 2.6.1.1, 2.6.1.57, 2.6.1.9). Catalysed by aspartate aminotransferase: SCV20265_4655; histidinol-phosphate aminotransferase: SCV20265_1895, SCV20265_2776, SCV20265_5073; aromatic-amino-acid transaminase: SCV20265_1909.
- D-Phenylalanine => Phenylpyruvate. D-Phenylalanine + H2O + Quinone <=> Phenylpyruvate + Ammonia + Hydroquinone (R01374, EC 1.4.5.1). Catalysed by D-amino-acid dehydrogenase: SCV20265_5757, SCV20265_6029.
- Phenylpyruvate => 2-Hydroxyphenylacetate. Phenylpyruvate + Oxygen <=> 2-Hydroxyphenylacetate + CO2 (R01372, EC 1.13.11.27). Catalysed by 4-hydroxyphenylpyruvate dioxygenase: SCV20265_4660.
- Phenylacetaldehyde <=> Phenylacetic acid. Phenylacetaldehyde + NAD+ + H2O <=> Phenylacetic acid + NADH + H+ (R02536, EC 1.2.1.39). Catalysed by phenylacetaldehyde dehydrogenase: SCV20265_0899.
- 2-Phenylacetamide => Phenylacetic acid. 2-Phenylacetamide + H2O <=> Phenylacetic acid + Ammonia (R02540, EC 3.5.1.4). Catalysed by amidase: SCV20265_0802, SCV20265_1680, SCV20265_4811, SCV20265_4915.
- L-Phenylalanine => N-Acetyl-L-phenylalanine. Acetyl-CoA + L-Phenylalanine <=> CoA + N-Acetyl-L-phenylalanine (R00693, EC 2.3.1.53). Catalysed by L-phenylalanine/L-methionine N-acetyltransferase: SCV20265_4037.
- Phenethylamine <=> Phenylacetaldehyde. Phenethylamine + Oxygen + H2O <=> Phenylacetaldehyde + Ammonia + Hydrogen peroxide (R02613, EC 1.4.3.4). Catalysed by monoamine oxidase: SCV20265_0439.
- L-Phenylalanine => L-Tyrosine. Tetrahydrobiopterin + L-Phenylalanine + Oxygen <=> Dihydrobiopterin + L-Tyrosine + H2O (R01795, EC 1.14.16.1). Catalysed by phenylalanine-4-hydroxylase: SCV20265_4653.

## Compounds on the reference map, across all species
Pyruvate; Acetyl-CoA; Succinate; L-Phenylalanine; L-Tyrosine; Acetaldehyde; Succinyl-CoA; Fumarate; Phenylpyruvate; trans-Cinnamate; Benzoyl-CoA; Phenylacetyl-CoA; 2-Hydroxy-2,4-pentadienoate; Phenylacetaldehyde; 4-Hydroxyphenylacetate; 3-(2-Hydroxyphenyl)propanoate; trans-2-Hydroxycinnamate; alpha-Oxo-benzeneacetic acid; 3-Oxoadipyl-CoA; D-Phenylalanine; 2-Phenylacetamide; 2-Hydroxy-3-phenylpropenoate; N-Acetyl-L-phenylalanine; 4-Hydroxy-2-oxopentanoate; 3-(2,3-Dihydroxyphenyl)propanoate; Phenylacetylglutamine; 2-Hydroxy-6-oxonona-2,4-diene-1,9-dioate; Phenethylamine; 3-Hydroxyphenylacetate; Phenylacetylglycine; Phenyllactate; Phenylpropanoate; 2-Hydroxyphenylacetate; Phenylethyl alcohol; 2,6-Dihydroxyphenylacetate; Phenylacetic acid; 3-(3-Hydroxyphenyl)propanoic acid; cis-3-(Carboxy-ethyl)-3,5-cyclo-hexadiene-1,2-diol; trans-3-Hydroxycinnamate; cis-3-(3-Carboxyethenyl)-3,5-cyclohexadiene-1,2-diol; trans-2,3-Dihydroxycinnamate; 2-Hydroxy-6-ketononatrienedioate; 5-Carboxy-2-pentenoyl-CoA; (3S)-3-Hydroxyadipyl-CoA; Phenylglyoxylyl-CoA; 3-Oxo-5,6-dehydrosuberyl-CoA; 3-Oxo-5,6-dehydrosuberyl-CoA semialdehyde; 2-Oxepin-2(3H)-ylideneacetyl-CoA; 2-(1,2-Epoxy-1,2-dihydrophenyl)acetyl-CoA; Polyporic acid; Ascocorynin

## Related pathways
- Glycolysis / Gluconeogenesis; Citrate cycle (TCA cycle); Tyrosine metabolism; Benzoate degradation; Phenylalanine, tyrosine and tryptophan biosynthesis; Styrene degradation
